Pathway: Pentose phosphate pathway - Hyphomicrobium nitrativorans
KEGG pathway hni00030
Organism: Hyphomicrobium nitrativorans (Prokaryotes > Bacteria > Alphaproteobacteria > Hyphomicrobium)
Genes are placed on KEGG's reference pathway by orthology. The organism may not use every step.
Class: Metabolism > Carbohydrate metabolism

## Pentose phosphate pathway, non-oxidative phase, fructose-6P => ribose-5P (module M00007, complete in this genome)
1) D-Fructose 6-phosphate + D-Glyceraldehyde 3-phosphate <=> D-Erythrose 4-phosphate + D-Xylulose 5-phosphate (R01067, EC 2.2.1.1). Catalysed by transketolase: W911_11135.
2) D-Erythrose 4-phosphate + D-Fructose 6-phosphate <=> Sedoheptulose 7-phosphate + D-Glyceraldehyde 3-phosphate. Sedoheptulose 7-phosphate + D-Glyceraldehyde 3-phosphate <=> D-Erythrose 4-phosphate + D-Fructose 6-phosphate (R08575, EC 2.2.1.2). Catalysed by transaldolase: W911_02330.
3) Sedoheptulose 7-phosphate + D-Glyceraldehyde 3-phosphate <=> D-Ribose 5-phosphate + D-Xylulose 5-phosphate (R01641, EC 2.2.1.1). Catalysed by transketolase: W911_11135.
4) D-Xylulose 5-phosphate <=> D-Ribulose 5-phosphate. D-Ribulose 5-phosphate <=> D-Xylulose 5-phosphate (R01529, EC 5.1.3.1). Catalysed by ribulose-phosphate 3-epimerase: W911_05875.
5) D-Ribulose 5-phosphate <=> D-Ribose 5-phosphate. D-Ribose 5-phosphate <=> D-Ribulose 5-phosphate (R01056, EC 5.3.1.6). Catalysed by ribose 5-phosphate isomerase A: W911_10270.

## Pentose phosphate pathway (Pentose phosphate cycle) (module M00004, partly present)
1) beta-D-Glucose 6-phosphate => D-Glucono-1,5-lactone 6-phosphate. Reaction R02736 or R10907. No gene is listed for this step.
2) D-Glucono-1,5-lactone 6-phosphate => 6-Phospho-D-gluconate. Reaction R02035. No gene is listed for this step.
3) 6-Phospho-D-gluconate => D-Ribulose 5-phosphate. Reaction R01528 or R10221. No gene is listed for this step.
4) D-Ribulose 5-phosphate <=> D-Xylulose 5-phosphate. Reaction R01529 (W911_05875), as in step 4 of module M00007.
5) From the product of step 3: D-Ribulose 5-phosphate <=> D-Ribose 5-phosphate. Reaction R01056 (W911_10270), as in step 5 of module M00007.
6) D-Ribose 5-phosphate + D-Xylulose 5-phosphate <=> Sedoheptulose 7-phosphate + D-Glyceraldehyde 3-phosphate. Reaction R01641 (W911_11135), as in step 3 of module M00007.
7) Sedoheptulose 7-phosphate + D-Glyceraldehyde 3-phosphate <=> D-Erythrose 4-phosphate + D-Fructose 6-phosphate. Reaction R08575 (W911_02330), as in step 2 of module M00007.
8) D-Erythrose 4-phosphate + D-Xylulose 5-phosphate <=> D-Fructose 6-phosphate + D-Glyceraldehyde 3-phosphate. Reaction R01067 (W911_11135), as in step 1 of module M00007.
9) D-Fructose 6-phosphate <=> alpha-D-Glucose 6-phosphate. alpha-D-Glucose 6-phosphate <=> D-Fructose 6-phosphate (R13199, EC 5.3.1.9). Catalysed by glucose-6-phosphate isomerase: W911_16140.
10) alpha-D-Glucose 6-phosphate <=> beta-D-Glucose 6-phosphate (R02739, EC 5.3.1.9). Catalysed by glucose-6-phosphate isomerase: W911_16140.

## Further reactions
  D-Fructose 1,6-bisphosphate <=> D-Glyceraldehyde 3-phosphate. D-Fructose 1,6-bisphosphate <=> Glycerone phosphate + D-Glyceraldehyde 3-phosphate (R01068, EC 4.1.2.13). Catalysed by fructose-bisphosphate aldolase, class I: W911_08360.
  D-Ribose 5-phosphate <=> 5-Phospho-alpha-D-ribose 1-diphosphate. ATP + D-Ribose 5-phosphate <=> AMP + 5-Phospho-alpha-D-ribose 1-diphosphate (R01049, EC 2.7.6.1). Catalysed by ribose-phosphate pyrophosphokinase: W911_17150.
  D-Fructose 1,6-bisphosphate => D-Fructose 6-phosphate. D-Fructose 1,6-bisphosphate + H2O <=> D-Fructose 6-phosphate + Orthophosphate (R00762, EC 3.1.3.11). Catalysed by fructose-1,6-bisphosphatase I: W911_05900.
  alpha-D-Glucose 6-phosphate <=> beta-D-Fructose 6-phosphate (R02740, EC 5.3.1.9). Catalysed by glucose-6-phosphate isomerase: W911_16140.
  D-Ribose <=> D-Ribose 5-phosphate. ATP + D-Ribose <=> ADP + D-Ribose 5-phosphate (R01051, EC 2.7.1.15). Catalysed by ribokinase: W911_14405.
  alpha-D-Ribose 1-phosphate <=> D-Ribose 5-phosphate (R01057, EC 5.4.2.2). Catalysed by phosphomannomutase / phosphoglucomutase: W911_12000.
  Deoxyribose <=> 2-Deoxy-D-ribose 5-phosphate. 2-Deoxy-D-ribose 5-phosphate + ADP <=> Deoxyribose + ATP (R02750, EC 2.7.1.15). Catalysed by ribokinase: W911_14405.
  D-Glucose => D-Glucono-1,5-lactone. D-Glucose + Ubiquinone <=> D-Glucono-1,5-lactone + Ubiquinol (R06620, EC 1.1.5.2). Catalysed by quinoprotein glucose dehydrogenase: W911_01390.

## Modules complete in this genome
  PRPP biosynthesis, ribose-5P => PRPP (M00005)
  Pentose phosphate pathway, non-oxidative phase, fructose-6P => ribose-5P (M00007)
